Lipid metabolism > glycerolipid biosynthesis > phosphatidate > mitochondrial lysophosphatidate biosynthesis > glycerol-3-phosphate acyltransferase (GPAT1-3)
Durio zibethinus, MapMan bin assignment (PLAZA 5.0)

Identifier: 5.2.1.3.1
Parent bin: Lipid metabolism > glycerolipid biosynthesis > phosphatidate > mitochondrial lysophosphatidate biosynthesis

Genes assigned to this bin (6):
Duzib093G1243 Duzib128G0908 Duzib133G0693 Duzib138G1718 Duzib147G0809 Duzib264G0757
